One subsystem of AGORA2 Enterococcus gallinarum ERR2221362, a genome-scale metabolic model of Enterococcus gallinarum ERR2221362, version 2.01: 3 reactions and 2 genes.

1. acetolactate decarboxylase, EC 4.1.1.5
   (S)-2-Acetolactate + H+ -> (R)-Acetoin + CO2  (cytosol)
   Genes: ERR2221362.contigs.RAST.CDS.1647
   MetaNetX MNXR79588

2. acetoin dehydrogenase complex, EC 2.3.1.190
   (R)-Acetoin + CoA + NAD+ <-> Acetaldehyde + Acetyl-CoA + H+ + NADH  (cytosol)
   MetaNetX MNXR9077

3. R R butanediol dehydrogenase, EC 1.1.1.4
   R R 2 3 Butanediol + NAD+ <-> (R)-Acetoin + H+ + NADH  (cytosol)
   Genes: ERR2221362.contigs.RAST.CDS.2398
   MetaNetX MNXR79587

Subsystem: Butanoate metabolism